A KEGG organism pathway
Organism: Prodigiosinella confusarubida ATCC 39006 (Prokaryotes > Bacteria > Enterobacteria > Prodigiosinella)
Derived from the reference map by orthology, which does not show that the pathway is active here.

Reaction sequence 1:
1) Malonyl-[acyl-carrier protein] => Malonyl-[acp] methyl ester. S-Adenosyl-L-methionine + Malonyl-[acyl-carrier protein] <=> S-Adenosyl-L-homocysteine + Malonyl-[acp] methyl ester (R09543, EC 2.1.1.197). Catalysed by malonyl-CoA O-methyltransferase: bioC (CWC46_11255).
2) Malonyl-[acp] methyl ester => 3-Ketoglutaryl-[acp] methyl ester. Malonyl-[acp] methyl ester + Malonyl-[acyl-carrier protein] <=> 3-Ketoglutaryl-[acp] methyl ester + CO2 + Acyl-carrier protein (R10115, EC 2.3.1.179, 2.3.1.41). Catalysed by 3-oxoacyl-[acyl-carrier-protein] synthase I: CWC46_10255, CWC46_02660; 3-oxoacyl-[acyl-carrier-protein] synthase II: CWC46_02675, CWC46_11790.
3) 3-Ketoglutaryl-[acp] methyl ester => 3-Hydroxyglutaryl-[acp] methyl ester. 3-Ketoglutaryl-[acp] methyl ester + NADPH + H+ <=> 3-Hydroxyglutaryl-[acp] methyl ester + NADP+ (R10116, EC 1.1.1.100). Catalysed by 3-oxoacyl-[acyl-carrier protein] reductase: CWC46_01930, CWC46_01935, CWC46_02670, CWC46_11780, CWC46_17545.
4) 3-Hydroxyglutaryl-[acp] methyl ester => Enoylglutaryl-[acp] methyl ester. 3-Hydroxyglutaryl-[acp] methyl ester <=> Enoylglutaryl-[acp] methyl ester + H2O (R10117, EC 4.2.1.59). Catalysed by 3-hydroxyacyl-[acyl-carrier-protein] dehydratase: fabZ (CWC46_19440).
5) Enoylglutaryl-[acp] methyl ester => Glutaryl-[acp] methyl ester. Enoylglutaryl-[acp] methyl ester + NADPH + H+ <=> Glutaryl-[acp] methyl ester + NADP+ (R10118, EC 1.3.1.10). Catalysed by enoyl-[acyl-carrier protein] reductase I: CWC46_12370.
6) Glutaryl-[acp] methyl ester => 3-Ketopimeloyl-[acp] methyl ester. Glutaryl-[acp] methyl ester + Malonyl-[acyl-carrier protein] <=> 3-Ketopimeloyl-[acp] methyl ester + CO2 + Acyl-carrier protein (R10119, EC 2.3.1.179, 2.3.1.41). Catalysed by 3-oxoacyl-[acyl-carrier-protein] synthase I: CWC46_10255, CWC46_02660; 3-oxoacyl-[acyl-carrier-protein] synthase II: CWC46_02675, CWC46_11790.
7) 3-Ketopimeloyl-[acp] methyl ester => 3-Hydroxypimeloyl-[acp] methyl ester. 3-Ketopimeloyl-[acp] methyl ester + NADPH + H+ <=> 3-Hydroxypimeloyl-[acp] methyl ester + NADP+ (R10120, EC 1.1.1.100). Catalysed by 3-oxoacyl-[acyl-carrier protein] reductase: CWC46_01930, CWC46_01935, CWC46_02670, CWC46_11780, CWC46_17545.
8) 3-Hydroxypimeloyl-[acp] methyl ester => Enoylpimeloyl-[acp] methyl ester. 3-Hydroxypimeloyl-[acp] methyl ester <=> Enoylpimeloyl-[acp] methyl ester + H2O (R10121, EC 4.2.1.59). Catalysed by 3-hydroxyacyl-[acyl-carrier-protein] dehydratase: fabZ.
9) Enoylpimeloyl-[acp] methyl ester => Pimeloyl-[acyl-carrier protein] methyl ester. Enoylpimeloyl-[acp] methyl ester + NADPH + H+ <=> Pimeloyl-[acyl-carrier protein] methyl ester + NADP+ (R10122, EC 1.3.1.10). Catalysed by enoyl-[acyl-carrier protein] reductase I: CWC46_12370.
10) Pimeloyl-[acyl-carrier protein] methyl ester => Pimeloyl-[acyl-carrier protein]. Pimeloyl-[acyl-carrier protein] methyl ester + H2O <=> Pimeloyl-[acyl-carrier protein] + Methanol (R09725, EC 3.1.1.85). Catalysed by pimeloyl-[acyl-carrier protein] methyl ester esterase: bioH (CWC46_00675).

Reaction sequence 2:
1) Pimeloyl-[acyl-carrier protein] => 8-Amino-7-oxononanoate. Pimeloyl-[acyl-carrier protein] + L-Alanine <=> 8-Amino-7-oxononanoate + Acyl-carrier protein + CO2 (R10124, EC 2.3.1.47). Catalysed by 8-amino-7-oxononanoate synthase: bioF (CWC46_11250).
2) New starting compound: Pimeloyl-CoA => 8-Amino-7-oxononanoate. Pimeloyl-CoA + L-Alanine <=> 8-Amino-7-oxononanoate + CoA + CO2 (R03210, EC 2.3.1.47). Catalysed by 8-amino-7-oxononanoate synthase: bioF.
3) 8-Amino-7-oxononanoate => 7,8-Diaminononanoate. S-Adenosyl-L-methionine + 8-Amino-7-oxononanoate <=> S-Adenosyl-4-methylthio-2-oxobutanoate + 7,8-Diaminononanoate (R03231, EC 2.6.1.62). Catalysed by adenosylmethionine---8-amino-7-oxononanoate aminotransferase: CWC46_11240.
4) 7,8-Diaminononanoate => Dethiobiotin. ATP + 7,8-Diaminononanoate + CO2 <=> ADP + Orthophosphate + Dethiobiotin (R03182, EC 6.3.3.3). Catalysed by dethiobiotin synthetase: CWC46_13605, bioD (CWC46_11260).
5) Dethiobiotin => Biotin. Dethiobiotin + Sulfur donor + 2 S-Adenosyl-L-methionine + 2 e- + 2 H+ <=> Biotin + 2 L-Methionine + 2 5'-Deoxyadenosine (R01078, EC 2.8.1.6). Catalysed by biotin synthase: CWC46_11245.

Further reactions:
  8-Amino-7-(carboxyamino)nonanoate => Dethiobiotin. 8-Amino-7-(carboxyamino)nonanoate + ATP <=> Dethiobiotin + ADP + Orthophosphate (R12934, EC 6.3.3.3). Catalysed by dethiobiotin synthetase: CWC46_13605, bioD.
  Biotin => Biotinyl-5'-AMP. ATP + Biotin <=> Diphosphate + Biotinyl-5'-AMP (R01074, EC 6.3.4.15). Catalysed by BirA family transcriptional regulator, biotin operon repressor / biotin---[acetyl-CoA-carboxylase] ligase: CWC46_02420.
  Biotinyl-5'-AMP => Holo-[carboxylase]. Biotinyl-5'-AMP + Apo-[carboxylase] <=> AMP + Holo-[carboxylase] (R05145, EC 6.3.4.15). Catalysed by BirA family transcriptional regulator, biotin operon repressor / biotin---[acetyl-CoA-carboxylase] ligase: CWC46_02420.

This pathway is Biotin metabolism - Prodigiosinella confusarubida ATCC 39006.
KEGG pathway serq00780
Class: Metabolism > Metabolism of cofactors and vitamins

Modules complete in this genome:
  Biotin biosynthesis, pimeloyl-ACP/CoA => biotin (M00123)
  Pimeloyl-ACP biosynthesis, BioC-BioH pathway, malonyl-ACP => pimeloyl-ACP (M00572)
